A KEGG organism pathway
Organism: Staphylococcus edaphicus (Prokaryotes > Bacteria > Bacilli > Staphylococcus)
Derived from the reference map by orthology, which does not show that the pathway is active here.

Reactions
  L-Aspartate => 4-Phospho-L-aspartate. ATP + L-Aspartate <=> ADP + 4-Phospho-L-aspartate (R00480, EC 2.7.2.4). Catalysed by aspartate kinase: MNY58_07590.
  Sulfate => Adenylyl sulfate. ATP + Sulfate <=> Diphosphate + Adenylyl sulfate (R00529, EC 2.7.7.4). Catalysed by sulfate adenylyltransferase: sat (MNY58_13220).
  Pyruvate + L-Aspartate 4-semialdehyde => (2S,4S)-4-Hydroxy-2,3,4,5-tetrahydrodipicolinate. L-Aspartate 4-semialdehyde + Pyruvate <=> (2S,4S)-4-Hydroxy-2,3,4,5-tetrahydrodipicolinate + H2O (R10147, EC 4.3.3.7). Catalysed by 4-hydroxy-tetrahydrodipicolinate synthase: dapA (MNY58_07580).
  (2S,4S)-4-Hydroxy-2,3,4,5-tetrahydrodipicolinate => 2,3,4,5-Tetrahydrodipicolinate. 2,3,4,5-Tetrahydrodipicolinate + NAD+ + H2O <=> (2S,4S)-4-Hydroxy-2,3,4,5-tetrahydrodipicolinate + NADH + H+ (R04198, EC 1.17.1.8). Catalysed by 4-hydroxy-tetrahydrodipicolinate reductase: dapB (MNY58_07575).
  (2S,4S)-4-Hydroxy-2,3,4,5-tetrahydrodipicolinate => 2,3,4,5-Tetrahydrodipicolinate. 2,3,4,5-Tetrahydrodipicolinate + NADP+ + H2O <=> (2S,4S)-4-Hydroxy-2,3,4,5-tetrahydrodipicolinate + NADPH + H+ (R04199, EC 1.17.1.8). Catalysed by 4-hydroxy-tetrahydrodipicolinate reductase: dapB.

Other genes on the map
  MNY58_07585: aspartate-semialdehyde dehydrogenase [K00133; EC 1.2.1.11]

This pathway is Monobactam biosynthesis - Staphylococcus edaphicus.
KEGG pathway seda00261
Class: Metabolism > Biosynthesis of other secondary metabolites
